490409 targets
Arabidopsis lyrata, PlantRegMap

Method: promoter motif matches that lie in conserved elements or pass the FunTFBS conservation filter

Targets with a functional binding site (FunTFBS) (67):
888006, 488177, 915876, 356713, 941442, 487366, 484037, 932206, 349471, 483727, 940065, 947025, 482098, 334271, 941455, 912699, 487856, 483726, 323593, 342592, 922817, 949269, 491481, 936456, 485240,
919763, 923453, 495572, 356399, 486656, 483364, 491944, 924938, 914043, 492512, 486995, 934685, 893830, 493148, 913932, 485242, 482506, 486463, 478165, 471354, 485877, 477443, 497318, 489336, 488800,
497319, 944190, 944022, 907564, 471101, 339695, 317360, 920643, 890100, 473379, 485512, 921711, 484357, 901385, 472131, 481639, 946418

Targets with a motif in a conserved element (482):
938234, 931036, 902501, 477600, 493188, 913582, 912607, 495398, 355810, 485893, 495371, 937990, 327857, 934970, 940535, 495022, 488855, 929131, 901770, 493981, 324883, 355983, 936765, 947705, 903004,
897900, 942730, 915315, 489527, 471574, 951257, 947977, 343089, 332090, 925203, 330893, 913593, 484148, 496022, 950897, 926666, 947504, 932929, 938223, 485594, 949937, 332024, 472662, 926394, 491623,
943904, 472404, 496763, 951350, 921758, 484188, 932039, 921635, 485166, 487009, 494484, 491122, 919625, 942140, 943112, 496535, 945261, 921634, 941393, 925053, 940494, 483761, 890688, 949921, 944520,
901243, 477563, 943822, 931271, 329411, 891774, 906541, 922624, 892302, 915751, 949136, 927821, 336994, 900805, 928793, 493326, 482492, 951380, 483048, 941574, 472129, 924987, 939966, 497160, 487361,
321853, 931500, 328832, 900167, 944516, 476038, 334708, 490542, 901715, 480238, 485607, 950890, 473169, 926898, 939735, 482690, 493874, 346362, 487332, 924988, 330648, 933265, 312620, 355525, 492450,
941538, 494744, 491580, 490313, 946331, 312940, 473197, 314503, 476544, 928513, 931437, 933024, 496427, 918978, 892013, 932712, 488458, 932172, 938226, 934718, 471711, 935114, 473537, 485388, 490821,
494914, 901794, 495042, 487843, 358798, 491847, 938493, 487064, 479932, 490446, 482876, 919368, 348499, 321374, 489050, 328542, 895972, 493422, 488708, 948461, 496742, 494684, 335514, 911943, 926380,
935291, 947001, 942506, 491027, 472398, 319380, 929222, 323992, 924117, 913850, 494802, 490712, 935295, 482182, 484649, 493706, 482470, 480028, 487209, 929511, 491028, 342859, 496533, 470845, 495389,
476141, 472481, 319606, 494813, 950977, 892707, 477858, 480018, 477942, 354358, 939422, 334934, 947180, 904577, 934717, 483491, 911627, 919799, 897920, 936167, 950915, 951551, 473890, 893654, 476341,
946985, 944415, 483602, 935697, 473744, 351649, 321364, 470724, 471298, 474789, 903586, 341612, 904771, 485217, 470877, 902422, 485794, 482469, 933944, 328472, 947659, 913585, 340192, 950184, 480173,
947531, 941565, 488983, 473331, 326742, 928663, 946227, 943772, 900563, 483329, 315582, 496706, 901830, 490240, 938326, 480599, 325035, 358710, 940511, 925553, 486407, 938080, 910333, 489648, 476807,
479146, 918474, 941765, 491173, 894018, 481314, 485604, 492419, 482921, 922541, 334813, 478868, 928124, 926062, 493573, 491902, 935782, 945737, 488949, 926960, 480108, 936828, 484572, 490336, 896317,
891002, 470863, 479874, 888385, 950270, 914217, 471678, 492822, 492335, 897581, 932683, 488738, 912705, 483126, 927476, 930710, 490867, 487581, 326948, 946162, 321055, 497163, 328916, 923615, 336986,
485493, 935409, 894540, 928378, 476034, 477947, 484168, 319751, 927295, 473094, 331685, 893700, 915582, 943760, 922711, 923147, 487766, 323007, 488087, 479387, 926783, 495621, 471861, 496159, 492743,
477819, 495743, 949135, 482689, 486034, 347231, 941201, 470603, 945110, 941002, 474670, 473931, 475777, 924173, 475075, 479647, 476652, 486946, 483416, 474819, 487991, 474040, 916276, 927522, 321495,
319376, 950127, 939042, 319387, 930634, 489351, 904265, 949376, 936746, 931432, 488435, 351269, 937642, 481007, 477537, 483504, 928106, 470848, 921072, 336805, 487528, 325538, 351266, 902003, 474384,
489651, 494743, 485548, 339044, 489466, 937036, 483956, 472641, 483101, 483982, 903316, 476012, 895931, 944745, 896343, 910428, 347221, 924043, 912232, 317804, 901763, 929867, 482457, 333664, 914333,
926953, 919016, 491262, 914546, 495630, 339216, 492258, 931502, 488753, 478179, 470149, 329043, 478515, 478460, 493113, 473866, 474703, 912921, 946158, 932005, 952006, 488280, 478455, 930066, 487306,
907854, 483390, 474278, 942850, 492313, 920567, 913545, 925455, 486743, 910338, 493585, 941770, 479077, 939208, 913035, 943671, 487941, 488567, 314063, 900413, 945747, 950731, 497327, 940337, 928792,
919597, 946914, 493130, 484876, 932285, 331786, 316979
